Organism: Salvia bowleyana
Source: MapMan bin assignment (PLAZA 5.0)

H/ACA small nucleolar ribonucleoprotein (snoRNP) complex (6):
SalBow6G4406, SalBow7G1236, SalBow6G1976, SalBow5G4201, SalBow1G4799, SalBow6G1359

Pseudouridine synthase (1):
SalBow6G7241

MapMan bin: Protein biosynthesis > ribosome biogenesis > rRNA biosynthesis > post-transcriptional rRNA modification > pseudouridylation
Identifier: 17.1.1.2.2
Parent bin: Protein biosynthesis > ribosome biogenesis > rRNA biosynthesis > post-transcriptional rRNA modification
Child terms with annotated genes: Protein biosynthesis > ribosome biogenesis > rRNA biosynthesis > post-transcriptional rRNA modification > pseudouridylation > H/ACA small nucleolar ribonucleoprotein (snoRNP) rRNA pseudouridylation complex (6); Protein biosynthesis > ribosome biogenesis > rRNA biosynthesis > post-transcriptional rRNA modification > pseudouridylation > rRNA pseudouridine synthase (RsuA) (1)
